S-adenosylmethioninamine biosynthesis in Marilutibacter maris

Class: Amine and polyamine biosynthesis. Proteins placed by automatic annotation (unreviewed entries).

Sub-pathway: S-adenosylmethioninamine from S-adenosyl-L-methionine
Step 1 of 1: adenosylmethionine decarboxylase (EC 4.1.1.50). Genes: speD (C9I47_0671, A0A2U9T1S2)
  S-adenosyl-L-methionine + H(+) = S-adenosyl 3-(methylsulfanyl)propylamine + CO2 [RHEA:15981]
